A KEGG organism pathway
Organism: Lactococcus formosensis (Prokaryotes > Bacteria > Bacilli > Lactococcus)
Derived from the reference map by orthology, which does not show that the pathway is active here.
Only part of this genome's gene assignments is listed here.

## Interactions and regulation (reference wiring, genes placed by orthology)
- Oxygen activates LMK00_02520 [ciaH].
- LMK00_10525 [luxS] is linked to R-THMF (relation type not given).

## Genes
- LMK00_00300: 3-deoxy-7-phosphoheptulonate synthase [K01626; EC 2.5.1.54]
- secA (LMK00_00295): preprotein translocase subunit SecA [K03070; EC 7.4.2.8]
- LMK00_04410: preprotein translocase subunit SecA [K03070; EC 7.4.2.8]
- secE (LMK00_00700): preprotein translocase subunit SecE [K03073]
- secG (LMK00_03650): preprotein translocase subunit SecG [K03075]
- secY (LMK00_00850): preprotein translocase subunit SecY [K03076]
- ffh (LMK00_07840): signal recognition particle protein [K03106; EC 3.6.5.4]
- ftsY (LMK00_07680): fused signal recognition particle receptor [K03110]
- yajC (LMK00_08490): preprotein translocase subunit YajC [K03210]
- yajC (LMK00_10700): preprotein translocase subunit YajC [K03210]
- yidC (LMK00_09215): membrane protein insertase YidC [K03217]
- LMK00_10525: S-ribosylhomocysteine lyase [K07173; EC 4.4.1.21]
- LMK00_01090: ATP-binding cassette domain-containing protein [K10823]
- LMK00_02520: HAMP domain-containing histidine kinase [K14982; EC 2.7.13.3]
- LMK00_01080: ABC transporter permease [K15582]
- LMK00_10660: CylL-S protein [K20384]

The pathway described above: Quorum sensing - Lactococcus formosensis
KEGG pathway lfo02024
Class: Cellular Processes > Cellular community - prokaryotes

Quorum sensing (QS) is a regulatory system that allows bacteria to share information about cell density and adjust gene expression accordingly. All QS bacteria produce and release chemical signal molecules called autoinducers (AIs) that increase in concentration as a function of cell density. The most commonly studied AIs belong to one of the following three categories: acylated homoserine lactones, also referred to as AI-1, used by Gram-negative bacteria; peptide signals, used by Gram-positive bacteria; and AI-2, used by both Gram-negative and Gram-positive bacteria. QS can be divided into at least 4 steps: production of AIs by the bacterial cell; release of AIs, either actively or passively, into the surrounding environment; recognition of AIs by specific receptors; and leading to changes in gene regulation once they exceed a threshold concentration. The processes controlled by QS include virulence, competence, conjugation, antibiotic production, motility, sporulation, and biofilm formation.
